A KEGG organism pathway
Organism: Paenibacillus algicola (Prokaryotes > Bacteria > Bacilli > Paenibacillus)
Projected from a reference pathway through KEGG orthologs, so not all of it need apply to this organism.

[Genes]
- E6C60_3716: preprotein translocase subunit SecY [K03076]
- E6C60_0276: preprotein translocase, SecG subunit [K03075]
- E6C60_1293: protein-export membrane protein SecD [K12257]
- E6C60_1287: preprotein translocase, YajC subunit [K03210]
- E6C60_4206: membrane protein insertase, YidC/Oxa1 family [K03217]
- E6C60_3847: preprotein translocase, SecA subunit [K03070; EC 7.4.2.8]
- E6C60_2541: signal recognition particle protein [K03106; EC 3.6.5.4]
- E6C60_2544: signal recognition particle-docking protein FtsY [K03110]
- E6C60_0511: twin-arginine translocation protein, TatA/E family subunit [K03116]
- E6C60_2101: twin-arginine translocation protein, TatA/E family subunit [K03116]
- E6C60_3328: twin-arginine translocation protein, TatA/E family subunit [K03116]
- E6C60_0507: Sec-independent protein translocase subunit TatC [K03118]
- E6C60_2102: Sec-independent protein translocase, TatC subunit [K03118]
- E6C60_3327: Sec-independent protein translocase subunit TatC [K03118]
- E6C60_0633: signal peptidase I [K03100; EC 3.4.21.89]
- E6C60_2534: signal peptidase I [K03100; EC 3.4.21.89]
- E6C60_1543: lipoprotein signal peptidase [K03101; EC 3.4.23.36]

This pathway is Protein export - Paenibacillus algicola.
KEGG pathway palo03060
Class: Genetic Information Processing > Folding, sorting and degradation
